Organism: Capsella rubella
Source: PlantRegMap
Method: promoter motif matches that lie in conserved elements or pass the FunTFBS conservation filter

Targets with a functional binding site (FunTFBS) (135):
Carubv10000082m.g Carubv10000170m.g Carubv10000495m.g Carubv10000915m.g Carubv10000921m.g Carubv10000957m.g Carubv10001001m.g Carubv10001039m.g Carubv10001361m.g Carubv10001640m.g Carubv10001762m.g Carubv10002071m.g Carubv10002387m.g Carubv10002530m.g Carubv10002620m.g Carubv10003075m.g Carubv10003475m.g Carubv10003970m.g Carubv10004040m.g Carubv10004122m.g Carubv10004542m.g Carubv10004545m.g Carubv10004652m.g Carubv10004675m.g Carubv10004990m.g
Carubv10005371m.g Carubv10005453m.g Carubv10005772m.g Carubv10005959m.g Carubv10006133m.g Carubv10006423m.g Carubv10006448m.g Carubv10006575m.g Carubv10006670m.g Carubv10006947m.g Carubv10007183m.g Carubv10007536m.g Carubv10007809m.g Carubv10007847m.g Carubv10008086m.g Carubv10008381m.g Carubv10008764m.g Carubv10008976m.g Carubv10009171m.g Carubv10009235m.g Carubv10009480m.g Carubv10009628m.g Carubv10009844m.g Carubv10009889m.g Carubv10010178m.g
Carubv10010367m.g Carubv10010976m.g Carubv10011155m.g Carubv10011209m.g Carubv10011762m.g Carubv10012001m.g Carubv10012232m.g Carubv10012297m.g Carubv10012467m.g Carubv10012627m.g Carubv10012759m.g Carubv10013038m.g Carubv10013178m.g Carubv10013229m.g Carubv10013252m.g Carubv10013262m.g Carubv10013336m.g Carubv10013777m.g Carubv10013792m.g Carubv10013815m.g Carubv10013935m.g Carubv10014258m.g Carubv10014347m.g Carubv10014356m.g Carubv10014462m.g
Carubv10014520m.g Carubv10014974m.g Carubv10014984m.g Carubv10015068m.g Carubv10015321m.g Carubv10015559m.g Carubv10015628m.g Carubv10015774m.g Carubv10015809m.g Carubv10016253m.g Carubv10016276m.g Carubv10016832m.g Carubv10016892m.g Carubv10016962m.g Carubv10017032m.g Carubv10017903m.g Carubv10018448m.g Carubv10018670m.g Carubv10018685m.g Carubv10019213m.g Carubv10019323m.g Carubv10019401m.g Carubv10019758m.g Carubv10019902m.g Carubv10020269m.g
Carubv10020733m.g Carubv10020770m.g Carubv10021099m.g Carubv10021264m.g Carubv10021546m.g Carubv10021648m.g Carubv10021871m.g Carubv10022005m.g Carubv10022017m.g Carubv10022535m.g Carubv10022574m.g Carubv10022776m.g Carubv10023079m.g Carubv10023124m.g Carubv10023130m.g Carubv10023294m.g Carubv10023433m.g Carubv10023726m.g Carubv10023900m.g Carubv10024121m.g Carubv10024144m.g Carubv10024257m.g Carubv10024760m.g Carubv10025061m.g Carubv10025179m.g
Carubv10025272m.g Carubv10025632m.g Carubv10026604m.g Carubv10026939m.g Carubv10027219m.g Carubv10027640m.g Carubv10028132m.g Carubv10028180m.g Carubv10028496m.g Carubv10028649m.g

Targets with a motif in a conserved element (710):
Carubv10000087m.g, Carubv10000120m.g, Carubv10000202m.g, Carubv10000209m.g, Carubv10000221m.g, Carubv10000242m.g, Carubv10000310m.g, Carubv10000328m.g, Carubv10000331m.g, Carubv10000362m.g, Carubv10000363m.g, Carubv10000376m.g, Carubv10000393m.g, Carubv10000458m.g, Carubv10000490m.g, Carubv10000508m.g, Carubv10000554m.g, Carubv10000592m.g, Carubv10000593m.g, Carubv10000643m.g, Carubv10000649m.g, Carubv10000687m.g, Carubv10000698m.g, Carubv10000778m.g, Carubv10000823m.g,
Carubv10000826m.g, Carubv10000884m.g, Carubv10000923m.g, Carubv10000940m.g, Carubv10000948m.g, Carubv10001024m.g, Carubv10001052m.g, Carubv10001086m.g, Carubv10001124m.g, Carubv10001127m.g, Carubv10001234m.g, Carubv10001292m.g, Carubv10001339m.g, Carubv10001405m.g, Carubv10001437m.g, Carubv10001448m.g, Carubv10001476m.g, Carubv10001487m.g, Carubv10001591m.g, Carubv10001630m.g, Carubv10001638m.g, Carubv10001647m.g, Carubv10001790m.g, Carubv10001828m.g, Carubv10001831m.g,
Carubv10002075m.g, Carubv10002138m.g, Carubv10002142m.g, Carubv10002162m.g, Carubv10002184m.g, Carubv10002217m.g, Carubv10002264m.g, Carubv10002395m.g, Carubv10002401m.g, Carubv10002441m.g, Carubv10002460m.g, Carubv10002465m.g, Carubv10002469m.g, Carubv10002478m.g, Carubv10002491m.g, Carubv10002499m.g, Carubv10002580m.g, Carubv10002626m.g, Carubv10002652m.g, Carubv10002670m.g, Carubv10002735m.g, Carubv10002813m.g, Carubv10002863m.g, Carubv10002905m.g, Carubv10002915m.g,
Carubv10002932m.g, Carubv10002985m.g, Carubv10003049m.g, Carubv10003068m.g, Carubv10003128m.g, Carubv10003155m.g, Carubv10003169m.g, Carubv10003173m.g, Carubv10003204m.g, Carubv10003251m.g, Carubv10003267m.g, Carubv10003322m.g, Carubv10003326m.g, Carubv10003331m.g, Carubv10003349m.g, Carubv10003389m.g, Carubv10003433m.g, Carubv10003476m.g, Carubv10003486m.g, Carubv10003498m.g, Carubv10003596m.g, Carubv10003629m.g, Carubv10003644m.g, Carubv10003696m.g, Carubv10003727m.g,
Carubv10003748m.g, Carubv10003758m.g, Carubv10003760m.g, Carubv10003763m.g, Carubv10003789m.g, Carubv10003804m.g, Carubv10003835m.g, Carubv10003876m.g, Carubv10003931m.g, Carubv10004007m.g, Carubv10004112m.g, Carubv10004154m.g, Carubv10004196m.g, Carubv10004216m.g, Carubv10004232m.g, Carubv10004275m.g, Carubv10004311m.g, Carubv10004327m.g, Carubv10004368m.g, Carubv10004403m.g, Carubv10004417m.g, Carubv10004473m.g, Carubv10004610m.g, Carubv10004713m.g, Carubv10004719m.g,
Carubv10004830m.g, Carubv10004844m.g, Carubv10004917m.g, Carubv10004980m.g, Carubv10005067m.g, Carubv10005238m.g, Carubv10005293m.g, Carubv10005386m.g, Carubv10005423m.g, Carubv10005469m.g, Carubv10005516m.g, Carubv10005552m.g, Carubv10005607m.g, Carubv10005615m.g, Carubv10005639m.g, Carubv10005665m.g, Carubv10005809m.g, Carubv10005839m.g, Carubv10005862m.g, Carubv10005895m.g, Carubv10005928m.g, Carubv10005985m.g, Carubv10005987m.g, Carubv10006023m.g, Carubv10006027m.g,
Carubv10006037m.g, Carubv10006043m.g, Carubv10006053m.g, Carubv10006060m.g, Carubv10006072m.g, Carubv10006078m.g, Carubv10006207m.g, Carubv10006213m.g, Carubv10006222m.g, Carubv10006239m.g, Carubv10006266m.g, Carubv10006332m.g, Carubv10006353m.g, Carubv10006376m.g, Carubv10006443m.g, Carubv10006552m.g, Carubv10006606m.g, Carubv10006658m.g, Carubv10006739m.g, Carubv10006762m.g, Carubv10006772m.g, Carubv10006788m.g, Carubv10006836m.g, Carubv10006853m.g, Carubv10006862m.g,
Carubv10006886m.g, Carubv10006908m.g, Carubv10006962m.g, Carubv10006999m.g, Carubv10007021m.g, Carubv10007063m.g, Carubv10007089m.g, Carubv10007097m.g, Carubv10007121m.g, Carubv10007130m.g, Carubv10007134m.g, Carubv10007148m.g, Carubv10007150m.g, Carubv10007200m.g, Carubv10007233m.g, Carubv10007249m.g, Carubv10007269m.g, Carubv10007365m.g, Carubv10007411m.g, Carubv10007444m.g, Carubv10007453m.g, Carubv10007492m.g, Carubv10007505m.g, Carubv10007507m.g, Carubv10007520m.g,
Carubv10007524m.g, Carubv10007569m.g, Carubv10007700m.g, Carubv10007713m.g, Carubv10007731m.g, Carubv10007833m.g, Carubv10008020m.g, Carubv10008088m.g, Carubv10008118m.g, Carubv10008122m.g, Carubv10008181m.g, Carubv10008201m.g, Carubv10008222m.g, Carubv10008319m.g, Carubv10008372m.g, Carubv10008376m.g, Carubv10008453m.g, Carubv10008456m.g, Carubv10008479m.g, Carubv10008568m.g, Carubv10008771m.g, Carubv10008784m.g, Carubv10008869m.g, Carubv10008888m.g, Carubv10008965m.g,
Carubv10009120m.g, Carubv10009249m.g, Carubv10009340m.g, Carubv10009415m.g, Carubv10009430m.g, Carubv10009436m.g, Carubv10009444m.g, Carubv10009454m.g, Carubv10009472m.g, Carubv10009549m.g, Carubv10009581m.g, Carubv10009598m.g, Carubv10009664m.g, Carubv10009701m.g, Carubv10009715m.g, Carubv10009719m.g, Carubv10009736m.g, Carubv10009746m.g, Carubv10009753m.g, Carubv10009762m.g, Carubv10009806m.g, Carubv10009810m.g, Carubv10009826m.g, Carubv10009892m.g, Carubv10009904m.g,
Carubv10009922m.g, Carubv10009960m.g, Carubv10009998m.g, Carubv10010006m.g, Carubv10010118m.g, Carubv10010133m.g, Carubv10010188m.g, Carubv10010222m.g, Carubv10010304m.g, Carubv10010339m.g, Carubv10010351m.g, Carubv10010366m.g, Carubv10010378m.g, Carubv10010485m.g, Carubv10010545m.g, Carubv10010555m.g, Carubv10010571m.g, Carubv10010610m.g, Carubv10010647m.g, Carubv10010811m.g, Carubv10010850m.g, Carubv10010893m.g, Carubv10010900m.g, Carubv10010913m.g, Carubv10010920m.g,
Carubv10010935m.g, Carubv10010937m.g, Carubv10011002m.g, Carubv10011024m.g, Carubv10011025m.g, Carubv10011035m.g, Carubv10011044m.g, Carubv10011065m.g, Carubv10011121m.g, Carubv10011125m.g, Carubv10011195m.g, Carubv10011229m.g, Carubv10011233m.g, Carubv10011251m.g, Carubv10011256m.g, Carubv10011360m.g, Carubv10011417m.g, Carubv10011435m.g, Carubv10011468m.g, Carubv10011482m.g, Carubv10011524m.g, Carubv10011564m.g, Carubv10011566m.g, Carubv10011609m.g, Carubv10011615m.g,
Carubv10011657m.g, Carubv10011672m.g, Carubv10011689m.g, Carubv10011763m.g, Carubv10011771m.g, Carubv10011781m.g, Carubv10011809m.g, Carubv10011816m.g, Carubv10011849m.g, Carubv10011860m.g, Carubv10011873m.g, Carubv10011901m.g, Carubv10011926m.g, Carubv10011939m.g, Carubv10011981m.g, Carubv10011992m.g, Carubv10011993m.g, Carubv10012083m.g, Carubv10012122m.g, Carubv10012140m.g, Carubv10012141m.g, Carubv10012159m.g, Carubv10012165m.g, Carubv10012207m.g, Carubv10012315m.g,
Carubv10012343m.g, Carubv10012349m.g, Carubv10012377m.g, Carubv10012379m.g, Carubv10012446m.g, Carubv10012464m.g, Carubv10012470m.g, Carubv10012492m.g, Carubv10012556m.g, Carubv10012564m.g, Carubv10012574m.g, Carubv10012617m.g, Carubv10012635m.g, Carubv10012642m.g, Carubv10012664m.g, Carubv10012757m.g, Carubv10012760m.g, Carubv10012761m.g, Carubv10012795m.g, Carubv10012836m.g, Carubv10012856m.g, Carubv10012859m.g, Carubv10012901m.g, Carubv10012916m.g, Carubv10013066m.g,
Carubv10013093m.g, Carubv10013149m.g, Carubv10013156m.g, Carubv10013163m.g, Carubv10013192m.g, Carubv10013274m.g, Carubv10013625m.g, Carubv10013674m.g, Carubv10013704m.g, Carubv10013753m.g, Carubv10013780m.g, Carubv10013897m.g, Carubv10013899m.g, Carubv10013913m.g, Carubv10013969m.g, Carubv10014007m.g, Carubv10014015m.g, Carubv10014193m.g, Carubv10014290m.g, Carubv10014320m.g, Carubv10014325m.g, Carubv10014328m.g, Carubv10014509m.g, Carubv10014610m.g, Carubv10014628m.g,
Carubv10014716m.g, Carubv10014727m.g, Carubv10014729m.g, Carubv10014751m.g, Carubv10014759m.g, Carubv10014777m.g, Carubv10014812m.g, Carubv10014900m.g, Carubv10014932m.g, Carubv10014970m.g, Carubv10014981m.g, Carubv10014987m.g, Carubv10015047m.g, Carubv10015052m.g, Carubv10015056m.g, Carubv10015081m.g, Carubv10015128m.g, Carubv10015136m.g, Carubv10015199m.g, Carubv10015224m.g, Carubv10015225m.g, Carubv10015237m.g, Carubv10015239m.g, Carubv10015256m.g, Carubv10015283m.g,
Carubv10015297m.g, Carubv10015330m.g, Carubv10015336m.g, Carubv10015381m.g, Carubv10015445m.g, Carubv10015450m.g, Carubv10015463m.g, Carubv10015521m.g, Carubv10015528m.g, Carubv10015546m.g, Carubv10015574m.g, Carubv10015584m.g, Carubv10015597m.g, Carubv10015693m.g, Carubv10015710m.g, Carubv10015721m.g, Carubv10015745m.g, Carubv10015814m.g, Carubv10015843m.g, Carubv10015965m.g, Carubv10016013m.g, Carubv10016049m.g, Carubv10016068m.g, Carubv10016097m.g, Carubv10016109m.g,
Carubv10016139m.g, Carubv10016242m.g, Carubv10016277m.g, Carubv10016289m.g, Carubv10016314m.g, Carubv10016444m.g, Carubv10016536m.g, Carubv10016632m.g, Carubv10016669m.g, Carubv10016700m.g, Carubv10016780m.g, Carubv10016806m.g, Carubv10016808m.g, Carubv10016854m.g, Carubv10016909m.g, Carubv10016955m.g, Carubv10017215m.g, Carubv10017228m.g, Carubv10017325m.g, Carubv10017374m.g, Carubv10017425m.g, Carubv10017433m.g, Carubv10017450m.g, Carubv10017476m.g, Carubv10017483m.g,
Carubv10017542m.g, Carubv10017554m.g, Carubv10017593m.g, Carubv10017646m.g, Carubv10017834m.g, Carubv10017850m.g, Carubv10017991m.g, Carubv10018002m.g, Carubv10018159m.g, Carubv10018227m.g, Carubv10018248m.g, Carubv10018271m.g, Carubv10018317m.g, Carubv10018344m.g, Carubv10018362m.g, Carubv10018399m.g, Carubv10018420m.g, Carubv10018442m.g, Carubv10018486m.g, Carubv10018527m.g, Carubv10018580m.g, Carubv10018618m.g, Carubv10018684m.g, Carubv10018699m.g, Carubv10018784m.g,
Carubv10018788m.g, Carubv10018794m.g, Carubv10018821m.g, Carubv10018870m.g, Carubv10018888m.g, Carubv10018930m.g, Carubv10018972m.g, Carubv10019047m.g, Carubv10019062m.g, Carubv10019088m.g, Carubv10019115m.g, Carubv10019135m.g, Carubv10019171m.g, Carubv10019234m.g, Carubv10019267m.g, Carubv10019272m.g, Carubv10019298m.g, Carubv10019332m.g, Carubv10019357m.g, Carubv10019364m.g, Carubv10019371m.g, Carubv10019419m.g, Carubv10019476m.g, Carubv10019533m.g, Carubv10019538m.g,
Carubv10019578m.g, Carubv10019591m.g, Carubv10019674m.g, Carubv10019710m.g, Carubv10019795m.g, Carubv10019806m.g, Carubv10019928m.g, Carubv10019954m.g, Carubv10019991m.g, Carubv10020072m.g, Carubv10020107m.g, Carubv10020142m.g, Carubv10020195m.g, Carubv10020327m.g, Carubv10020483m.g, Carubv10020490m.g, Carubv10020556m.g, Carubv10020570m.g, Carubv10020646m.g, Carubv10020816m.g, Carubv10020830m.g, Carubv10020845m.g, Carubv10020861m.g, Carubv10020869m.g, Carubv10020891m.g,
Carubv10020945m.g, Carubv10020964m.g, Carubv10020995m.g, Carubv10021058m.g, Carubv10021149m.g, Carubv10021246m.g, Carubv10021262m.g, Carubv10021291m.g, Carubv10021490m.g, Carubv10021491m.g, Carubv10021603m.g, Carubv10021608m.g, Carubv10021692m.g, Carubv10021727m.g, Carubv10021768m.g, Carubv10021823m.g, Carubv10021841m.g, Carubv10021852m.g, Carubv10021904m.g, Carubv10021938m.g, Carubv10022001m.g, Carubv10022007m.g, Carubv10022021m.g, Carubv10022049m.g, Carubv10022083m.g,
Carubv10022110m.g, Carubv10022154m.g, Carubv10022205m.g, Carubv10022221m.g, Carubv10022308m.g, Carubv10022328m.g, Carubv10022346m.g, Carubv10022381m.g, Carubv10022452m.g, Carubv10022485m.g, Carubv10022495m.g, Carubv10022548m.g, Carubv10022636m.g, Carubv10022653m.g, Carubv10022675m.g, Carubv10022685m.g, Carubv10022689m.g, Carubv10022799m.g, Carubv10022801m.g, Carubv10022865m.g, Carubv10022866m.g, Carubv10022979m.g, Carubv10023003m.g, Carubv10023022m.g, Carubv10023047m.g,
Carubv10023133m.g, Carubv10023195m.g, Carubv10023260m.g, Carubv10023262m.g, Carubv10023292m.g, Carubv10023311m.g, Carubv10023316m.g, Carubv10023386m.g, Carubv10023400m.g, Carubv10023410m.g, Carubv10023537m.g, Carubv10023594m.g, Carubv10023669m.g, Carubv10023673m.g, Carubv10023683m.g, Carubv10023788m.g, Carubv10023796m.g, Carubv10023913m.g, Carubv10023965m.g, Carubv10023978m.g, Carubv10024019m.g, Carubv10024032m.g, Carubv10024041m.g, Carubv10024059m.g, Carubv10024092m.g,
Carubv10024094m.g, Carubv10024155m.g, Carubv10024325m.g, Carubv10024332m.g, Carubv10024396m.g, Carubv10024442m.g, Carubv10024516m.g, Carubv10024681m.g, Carubv10024686m.g, Carubv10024687m.g, Carubv10024696m.g, Carubv10024700m.g, Carubv10024829m.g, Carubv10024892m.g, Carubv10024915m.g, Carubv10024936m.g, Carubv10025080m.g, Carubv10025099m.g, Carubv10025130m.g, Carubv10025189m.g, Carubv10025200m.g, Carubv10025210m.g, Carubv10025217m.g, Carubv10025225m.g, Carubv10025262m.g,
Carubv10025278m.g, Carubv10025350m.g, Carubv10025375m.g, Carubv10025396m.g, Carubv10025415m.g, Carubv10025451m.g, Carubv10025461m.g, Carubv10025485m.g, Carubv10025576m.g, Carubv10025581m.g, Carubv10025602m.g, Carubv10025626m.g, Carubv10025670m.g, Carubv10025703m.g, Carubv10025821m.g, Carubv10025841m.g, Carubv10025883m.g, Carubv10025988m.g, Carubv10026036m.g, Carubv10026047m.g, Carubv10026076m.g, Carubv10026096m.g, Carubv10026100m.g, Carubv10026153m.g, Carubv10026220m.g,
Carubv10026229m.g, Carubv10026264m.g, Carubv10026272m.g, Carubv10026284m.g, Carubv10026370m.g, Carubv10026472m.g, Carubv10026475m.g, Carubv10026505m.g, Carubv10026509m.g, Carubv10026566m.g, Carubv10026708m.g, Carubv10026763m.g, Carubv10026798m.g, Carubv10026817m.g, Carubv10026838m.g, Carubv10026884m.g, Carubv10026905m.g, Carubv10026915m.g, Carubv10027021m.g, Carubv10027069m.g, Carubv10027070m.g, Carubv10027087m.g, Carubv10027144m.g, Carubv10027161m.g, Carubv10027202m.g,
Carubv10027243m.g, Carubv10027279m.g, Carubv10027353m.g, Carubv10027386m.g, Carubv10027547m.g, Carubv10027621m.g, Carubv10027720m.g, Carubv10027727m.g, Carubv10027800m.g, Carubv10027834m.g, Carubv10027877m.g, Carubv10027890m.g, Carubv10027964m.g, Carubv10027995m.g, Carubv10028000m.g, Carubv10028008m.g, Carubv10028054m.g, Carubv10028063m.g, Carubv10028073m.g, Carubv10028138m.g, Carubv10028143m.g, Carubv10028158m.g, Carubv10028217m.g, Carubv10028282m.g, Carubv10028295m.g,
Carubv10028313m.g, Carubv10028318m.g, Carubv10028321m.g, Carubv10028359m.g, Carubv10028477m.g, Carubv10028484m.g, Carubv10028571m.g, Carubv10028586m.g, Carubv10028613m.g, Carubv10028665m.g

Regulon: Carubv10012147m.g targets
